RNA processing > organelle machinery > ribonuclease activities > endoribonuclease (CSP41)
Oryza sativa Kitaake, MapMan bin assignment (PLAZA 5.0)

Identifier: 16.11.1.5
Parent bin: RNA processing > organelle machinery > ribonuclease activities

Genes assigned to this bin (2):
- OsKitaake07g072500
- OsKitaake12g108000
